MapMan bin: RNA biosynthesis > organelle machinery > RNA polymerase activities > plastid-encoded RNA polymerase (PEP) complex > essential co-factor components
Species: Solanum lycopersicum
Database: MapMan bin assignment (PLAZA 5.0)
Identifier: 15.6.1.2.2
Parent bin: RNA biosynthesis > organelle machinery > RNA polymerase activities > plastid-encoded RNA polymerase (PEP) complex
Child terms with annotated genes: RNA biosynthesis > organelle machinery > RNA polymerase activities > plastid-encoded RNA polymerase (PEP) complex > essential co-factor components > component PAP1/TAC3 (1); RNA biosynthesis > organelle machinery > RNA polymerase activities > plastid-encoded RNA polymerase (PEP) complex > essential co-factor components > component PAP10/TrxZ (1); RNA biosynthesis > organelle machinery > RNA polymerase activities > plastid-encoded RNA polymerase (PEP) complex > essential co-factor components > component PAP11/MURE (1); RNA biosynthesis > organelle machinery > RNA polymerase activities > plastid-encoded RNA polymerase (PEP) complex > essential co-factor components > component FLN2 (1); RNA biosynthesis > organelle machinery > RNA polymerase activities > plastid-encoded RNA polymerase (PEP) complex > essential co-factor components > component PAP2/TAC2 (1); RNA biosynthesis > organelle machinery > RNA polymerase activities > plastid-encoded RNA polymerase (PEP) complex > essential co-factor components > component PAP3/TAC10 (1); RNA biosynthesis > organelle machinery > RNA polymerase activities > plastid-encoded RNA polymerase (PEP) complex > essential co-factor components > component PAP4/FSD3 (2); RNA biosynthesis > organelle machinery > RNA polymerase activities > plastid-encoded RNA polymerase (PEP) complex > essential co-factor components > component PAP5/TAC12 (1); RNA biosynthesis > organelle machinery > RNA polymerase activities > plastid-encoded RNA polymerase (PEP) complex > essential co-factor components > component PAP6/FLN1 (1); RNA biosynthesis > organelle machinery > RNA polymerase activities > plastid-encoded RNA polymerase (PEP) complex > essential co-factor components > component PAP7/TAC14 (1); RNA biosynthesis > organelle machinery > RNA polymerase activities > plastid-encoded RNA polymerase (PEP) complex > essential co-factor components > component PAP8/TAC6 (1); RNA biosynthesis > organelle machinery > RNA polymerase activities > plastid-encoded RNA polymerase (PEP) complex > essential co-factor components > component PAP9/FSD2 (2)

RNA biosynthesis > organelle machinery > RNA polymerase activities > plastid-encoded RNA polymerase (PEP) complex > essential co-factor components > component PAP1/TAC3 (1):
LOC101246046

RNA biosynthesis > organelle machinery > RNA polymerase activities > plastid-encoded RNA polymerase (PEP) complex > essential co-factor components > component PAP10/TrxZ (1):
CITRX

RNA biosynthesis > organelle machinery > RNA polymerase activities > plastid-encoded RNA polymerase (PEP) complex > essential co-factor components > component PAP11/MURE (1):
LOC101055537

RNA biosynthesis > organelle machinery > RNA polymerase activities > plastid-encoded RNA polymerase (PEP) complex > essential co-factor components > component FLN2 (1):
- LOC101263810 (fructokinase-like 2, chloroplastic)

RNA biosynthesis > organelle machinery > RNA polymerase activities > plastid-encoded RNA polymerase (PEP) complex > essential co-factor components > component PAP2/TAC2 (1):
- LOC101262199 (pentatricopeptide repeat-containing protein At1g74850, chloroplastic)

RNA biosynthesis > organelle machinery > RNA polymerase activities > plastid-encoded RNA polymerase (PEP) complex > essential co-factor components > component PAP3/TAC10 (1):
CIP5

RNA biosynthesis > organelle machinery > RNA polymerase activities > plastid-encoded RNA polymerase (PEP) complex > essential co-factor components > component PAP4/FSD3 (2):
FESOD, LOC101256231

RNA biosynthesis > organelle machinery > RNA polymerase activities > plastid-encoded RNA polymerase (PEP) complex > essential co-factor components > component PAP5/TAC12 (1):
- LOC101055518 (Hop-interacting protein THI030)

RNA biosynthesis > organelle machinery > RNA polymerase activities > plastid-encoded RNA polymerase (PEP) complex > essential co-factor components > component PAP6/FLN1 (1):
LOC101259968

RNA biosynthesis > organelle machinery > RNA polymerase activities > plastid-encoded RNA polymerase (PEP) complex > essential co-factor components > component PAP7/TAC14 (1):
- LOC101252349 (protein PLASTID TRANSCRIPTIONALLY ACTIVE 14)

RNA biosynthesis > organelle machinery > RNA polymerase activities > plastid-encoded RNA polymerase (PEP) complex > essential co-factor components > component PAP8/TAC6 (1):
- LOC101249346 (PLASTID TRANSCRIPTIONALLY ACTIVE protein 6, chloroplastic)

RNA biosynthesis > organelle machinery > RNA polymerase activities > plastid-encoded RNA polymerase (PEP) complex > essential co-factor components > component PAP9/FSD2 (2):
- FESOD (iron superoxide dismutase)
- LOC101248277 (superoxide dismutase [Fe], chloroplastic)
